Phospholipid biosynthesis in Shigella dysenteriae Sd197

Genome GCF_000012005.1 (Gammaproteobacteria); 8 of 8 orthologous groups present.

- PlsB, Glycerol-3-phosphate O-acyltransferase (COG2937; EC 2.3.1.15): SDY_RS22415 (WP_000017354.1, 807 aa)
- PlsC, 1-acyl-sn-glycerol-3-phosphate acyltransferase (COG0204; EC 2.3.1.51): SDY_RS15020 (WP_000899075.1, 719 aa), SDY_RS15840 (WP_000965721.1, 245 aa), SDY_RS19110 (WP_011378914.1, 310 aa)
- CdsA, CDP-diglyceride synthetase (COG0575; EC 2.7.7.41): SDY_RS00940 (WP_000922457.1, 285 aa)
- Cls, Phosphatidylserine/phosphatidylglycerophosphate/cardiolipin synthase (COG1502; EC 2.7.8.8): SDY_RS03955 (WP_000650344.1, 410 aa), SDY_RS06415 (WP_000214509.1, 486 aa), SDY_RS11290 (WP_011378798.1, 493 aa), SDY_RS13900 (WP_024259396.1, 451 aa)
- Psd, Phosphatidylserine decarboxylase (COG0688; EC 4.1.1.65): SDY_RS21885 (WP_000934923.1, 322 aa)
- PgsA, Phosphatidylglycerophosphate synthase (COG0558; EC 2.7.8.5): SDY_RS05445 (WP_001160187.1, 182 aa), SDY_RS07220 (WP_000177505.1, 204 aa)
- PgpA, Phosphatidylglycerophosphatase A (COG1267; EC 3.1.3.27): SDY_RS01560 (WP_000154054.1, 171 aa)
- PgpB, Membrane-associated phospholipid phosphatase (COG0671; EC 3.1.3.27): SDY_RS04115 (WP_000892317.1, 198 aa), SDY_RS06640 (WP_001256538.1, 254 aa), SDY_RS23125 (WP_000850660.1, 246 aa), SDY_RS23455 (WP_000828660.1, 249 aa)
